Cell cycle organisation > organelle division > plastid division > FtsZ ring placement > assembly factor (MinD)
Medicago truncatula, MapMan bin assignment (PLAZA 5.0)

Identifier: 13.6.1.2.1
Parent bin: Cell cycle organisation > organelle division > plastid division > FtsZ ring placement

Genes assigned to this bin (1):
- Medtr6g048300
